tRNA modification in Hyphomicrobium MC1

Genome GCF_000253295.1 (Alphaproteobacteria); 37 of 67 orthologous groups present.

- DusA, tRNA-dihydrouridine synthase (COG0042; EC 1.3.1.91): HYPMC_RS09545 (WP_013947700.1, 328 aa), HYPMC_RS10700 (WP_013947945.1, 334 aa)
  (1) 5,6-dihydrouridine(20) in tRNA + NADP(+) = uridine(20) in tRNA + NADPH + H(+). (2) 5,6-dihydrouridine(20) in tRNA + NAD(+) = uridine(20) in tRNA + NADH + H(+)
- MiaA, tRNA A37 N6-isopentenylltransferase MiaA (COG0324; EC 2.5.1.75): HYPMC_RS06690 (WP_013947094.1, 312 aa)
  adenosine(37) in tRNA + dimethylallyl diphosphate = N(6)-dimethylallyladenosine(37) in tRNA + diphosphate
- MiaB, tRNA A37 methylthiotransferase MiaB (COG0621; EC 2.8.4.3): HYPMC_RS02735 (WP_013946247.1, 464 aa), HYPMC_RS21375 (WP_013950222.1, 420 aa), HYPMC_RS22080 (WP_013950373.1, 449 aa)
  N(6)-dimethylallyladenosine(37) in tRNA + (sulfur carrier)-SH + AH2 + 2 S-adenosyl-L-methionine = 2-methylsulfanyl-N(6)-dimethylallyladenosine(37) in tRNA + (sulfur carrier)-H + 5'-deoxyadenosine + L-methionine + A + S-adenosyl-L-homocysteine + 2 H(+)
- TsaB, tRNA A37 threonylcarbamoyladenosine modification protein TsaB (COG1214): HYPMC_RS22100 (WP_013950377.1, 232 aa)
- TsaC, tRNA A37 threonylcarbamoyladenosine synthetase subunit TsaC/SUA5/YrdC (COG0009; EC 2.7.7.87): HYPMC_RS13735 (WP_013948576.1, 322 aa)
  L-threonine + hydrogencarbonate + ATP = L-threonylcarbamoyladenylate + diphosphate + H2O
- TsaD, tRNA A37 threonylcarbamoyltransferase TsaD (COG0533; EC 2.3.1.234): HYPMC_RS22280 (WP_013950413.1, 367 aa)
  L-threonylcarbamoyladenylate + adenosine(37) in tRNA = N(6)-L-threonylcarbamoyladenosine(37) in tRNA + AMP + H(+)
- TsaE, tRNA A37 threonylcarbamoyladenosine biosynthesis protein TsaE (COG0802): HYPMC_RS02525 (WP_013946201.1, 515 aa)
- TrmB, tRNA G46 N7-methylase TrmB (COG0220; EC 2.1.1.33): HYPMC_RS22045 (WP_013950366.1, 220 aa)
  guanosine(46) in tRNA + S-adenosyl-L-methionine = N(7)-methylguanosine(46) in tRNA + S-adenosyl-L-homocysteine
- TrmD, tRNA G37 N-methylase TrmD (COG0336; EC 2.1.1.228): HYPMC_RS21695 (WP_013950290.1, 242 aa)
  guanosine(37) in tRNA + S-adenosyl-L-methionine = N(1)-methylguanosine(37) in tRNA + S-adenosyl-L-homocysteine + H(+)
- MnmA, tRNA U34 2-thiouridine synthase MnmA/TrmU, contains the PP-loop ATPase domain (COG0482; EC 2.8.1.13): HYPMC_RS04380 (WP_050976857.1, 395 aa)
  S-sulfanyl-L-cysteinyl-[protein] + uridine(34) in tRNA + AH2 + ATP = 2-thiouridine(34) in tRNA + L-cysteinyl-[protein] + A + AMP + diphosphate + H(+)
- MnmE, tRNA U34 5-carboxymethylaminomethyl modifying GTPase MnmE/TrmE (COG0486): HYPMC_RS21040 (WP_013950150.1, 450 aa)
- MnmG, tRNA U34 5-carboxymethylaminomethyl modifying enzyme MnmG/GidA (COG0445): HYPMC_RS21030 (WP_013950148.1, 644 aa)
- PcnB, tRNA nucleotidyltransferase/poly(A) polymerase (COG0617; EC 2.7.7.72): HYPMC_RS04150 (WP_013946544.1, 418 aa)
  a tRNA precursor + 2 CTP + ATP = a tRNA with a 3' CCA end + 3 diphosphate
- QueA, S-adenosylmethionine:tRNA-ribosyltransferase-isomerase (queuine synthetase) (COG0809; EC 2.4.99.17): HYPMC_RS06215 (WP_013946997.1, 367 aa)
  7-aminomethyl-7-carbaguanosine(34) in tRNA + S-adenosyl-L-methionine = epoxyqueuosine(34) in tRNA + adenine + L-methionine + 2 H(+)
- QueC, 7-cyano-7-deazaguanine synthase (queuosine biosynthesis) (COG0603; EC 6.3.4.20): HYPMC_RS09015 (WP_013947590.1, 235 aa)
  7-carboxy-7-carbaguanine + NH4(+) + 2 ATP = 7-cyano-7-carbaguanine + 2 AMP + 2 diphosphate + 2 H(+)
- QueD, 6-pyruvoyl-tetrahydropterin synthase (COG0720; EC 4.1.2.50): HYPMC_RS08990 (WP_013947585.1, 128 aa), HYPMC_RS11965 (WP_013948213.1, 134 aa)
  7,8-dihydroneopterin 3'-triphosphate + H2O = 6-carboxy-5,6,7,8-tetrahydropterin + triphosphate + acetaldehyde + 2 H(+)
- QueE, 7-carboxy-7-deazaguanine synthase NrdG/QueE (COG0602; EC:4.3.99.3): HYPMC_RS08995 (WP_013947586.1, 210 aa), HYPMC_RS15500 (WP_013948960.1, 218 aa)
  6-carboxy-5,6,7,8-tetrahydropterin + H(+) = 7-carboxy-7-carbaguanine + NH4(+)
- QueFC, NADPH-dependent 7-cyano-7-deazaguanine reductase QueF, C-terminal domain (COG0780; EC 1.7.1.13): HYPMC_RS08985 (WP_013947584.1, 153 aa)
  7-aminomethyl-7-carbaguanine + 2 NADP(+) = 7-cyano-7-carbaguanine + 2 NADPH + 3 H(+)
- QueG, Epoxyqueuosine reductase QueG (queuosine biosynthesis) (COG1600; EC 1.17.99.6): HYPMC_RS01675 (WP_024275278.1, 383 aa)
  epoxyqueuosine(34) in tRNA + AH2 = queuosine(34) in tRNA + A + H2O
- SpoU, tRNA G18 (ribose-2'-O)-methylase SpoU (COG0566; EC 2.1.1.34): HYPMC_RS07855 (WP_035575770.1, 282 aa), HYPMC_RS14815 (WP_013948800.1, 274 aa), HYPMC_RS21130 (WP_013950169.1, 168 aa)
  guanosine(18) in tRNA + S-adenosyl-L-methionine = 2'-O-methylguanosine(18) in tRNA + S-adenosyl-L-homocysteine + H(+)
- TadA, tRNA(Arg) A34 adenosine deaminase TadA (COG0590; EC 3.5.4.33): HYPMC_RS17710 (WP_013949435.1, 153 aa), HYPMC_RS22475 (WP_013950456.1, 173 aa)
  adenosine(34) in tRNA + H2O + H(+) = inosine(34) in tRNA + NH4(+)
- Tgt, Queuine/archaeosine tRNA-ribosyltransferase (COG0343; EC 2.4.2.29): HYPMC_RS06225 (WP_013946999.1, 400 aa)
  7-aminomethyl-7-carbaguanine + guanosine(34) in tRNA = 7-aminomethyl-7-carbaguanosine(34) in tRNA + guanine
- TilS, tRNA(Ile)-lysidine synthase TilS/MesJ or tRNA-C32 2-thiocytidine synthase TtcA (COG0037; EC 6.3.4.19;EC 2.8.1.-): HYPMC_RS04700 (WP_013946658.1, 458 aa)
  cytidine(34) in tRNA(Ile2) + L-lysine + ATP = lysidine(34) in tRNA(Ile2) + AMP + diphosphate + H(+)
- Trm4, tRNA-C34 or C48 C5-methylase Trm4/Trm9 (COG0144; EC:2.1.1.229;EC 2.1.1.-): HYPMC_RS14950 (WP_013948828.1, 430 aa), HYPMC_RS22225 (WP_013950402.1, 471 aa)
  5-(carboxymethyl)uridine(34) in tRNA + S-adenosyl-L-methionine = 5-(2-methoxy-2-oxoethyl)uridine(34) in tRNA + S-adenosyl-L-homocysteine
- Trm7, tRNA-C32/G34 (ribose-2'-O)-methylase Trm7 (COG0293; EC 2.1.1.205): HYPMC_RS14965 (WP_155831363.1, 229 aa)
  cytidine(32)/guanosine(34) in tRNA + 2 S-adenosyl-L-methionine = 2'-O-methylcytidine(32)/2'-O-methylguanosine(34) in tRNA + 2 S-adenosyl-L-homocysteine + 2 H(+)
- TrmA, tRNA/tmRNA/rRNA uracil-C5-methylase, TrmA/RlmC/RlmD family (COG2265; EC 2.1.1.35;EC 2.1.1.189;EC 2.1.1.190): HYPMC_RS13690 (WP_013948567.1, 409 aa)
  uridine(54) in tRNA + S-adenosyl-L-methionine = 5-methyluridine(54) in tRNA + S-adenosyl-L-homocysteine + H(+); uridine(747) in 23S rRNA + S-adenosyl-L-methionine = 5-methyluridine(747) in 23S rRNA + S-adenosyl-L-homocysteine + H(+); uridine(1939) in 23S rRNA + S-adenosyl-L-methionine = 5-methyluridine(1939) in 23S rRNA + S-adenosyl-L-homocysteine + H(+)
- TrmFO, Folate-dependent tRNA-U54 methylase TrmFO/GidA (COG1206; EC 2.1.1.74): HYPMC_RS12340 (WP_013948287.1, 477 aa)
  (1) uridine(54) in tRNA + (6R)-5,10-methylene-5,6,7,8-tetrahydrofolate + NADH + H(+) = 5-methyluridine(54) in tRNA + (6S)-5,6,7,8-tetrahydrofolate + NAD(+). (2) uridine(54) in tRNA + (6R)-5,10-methylene-5,6,7,8-tetrahydrofolate + NADPH + H(+) = 5-methyluridine(54) in tRNA + (6S)-5,6,7,8-tetrahydrofolate + NADP(+)
- TrmJ, tRNA-C32,U32 (ribose-2'-O)-methylase TrmJ or a related methyltransferase (COG0565; EC 2.1.1.200): HYPMC_RS23135 (WP_013947042.1, 425 aa)
  (1) cytidine(32) in tRNA + S-adenosyl-L-methionine = 2'-O-methylcytidine(32) in tRNA + S-adenosyl-L-homocysteine + H(+). (2) uridine(32) in tRNA + S-adenosyl-L-methionine = 2'-O-methyluridine(32) in tRNA + S-adenosyl-L-homocysteine + H(+)
- Dcm, tRNA-C38 C5-methylase DNMT2/TRDMT1 (COG0270; EC 2.1.1.204): HYPMC_RS23180 (WP_013947339.1, 159 aa)
  cytidine(38) in tRNA + S-adenosyl-L-methionine = 5-methylcytidine(38) in tRNA + S-adenosyl-L-homocysteine + H(+)
- CmoB, tRNA-U34 carboxymethyltransferase CmoB (COG0500; EC 2.5.1.-): HYPMC_RS07200 (WP_244420991.1, 416 aa), HYPMC_RS23245 (WP_013947971.1, 228 aa)
- CmoM, tRNA-U34 5-carboxymethoxyuridine methylase CmoM (COG2227; EC:2.1.1.-): HYPMC_RS01320 (WP_013945947.1, 244 aa), HYPMC_RS06415 (WP_013947039.1, 202 aa), HYPMC_RS08355 (WP_013947452.1, 412 aa), HYPMC_RS14690 (WP_013948773.1, 414 aa), HYPMC_RS18735 (WP_013949650.1, 249 aa), HYPMC_RS22695 (WP_013950500.1, 255 aa), HYPMC_RS23440 (WP_050976823.1, 611 aa)
- TrmL, tRNA(Leu) C34 or U34 (ribose-2'-O)-methylase TrmL, contains SPOUT domain (COG0219; EC 2.1.1.207): HYPMC_RS04195 (WP_013946553.1, 156 aa)
  (1) cytidine(34) in tRNA + S-adenosyl-L-methionine = 2'-O-methylcytidine(34) in tRNA + S-adenosyl-L-homocysteine + H(+). (2) 5-carboxymethylaminomethyluridine(34) in tRNA(Leu) + S-adenosyl-L-methionine = 5-carboxymethylaminomethyl-2'-O-methyluridine(34) in tRNA(Leu) + S-adenosyl-L-homocysteine + H(+)
- TrmN6, tRNA1(Val) A37 N6-methylase TrmN6 (COG4123; EC 2.1.1.223): HYPMC_RS19180 (WP_050976824.1, 267 aa)
  adenosine(37) in tRNA1(Val) + S-adenosyl-L-methionine = N(6)-methyladenosine(37) in tRNA1(Val) + S-adenosyl-L-homocysteine + H(+)
- TrmR, tRNA 5-hydroxyU34 O-methylase TrmR/YrrM (COG4122; EC 2.1.1.-): HYPMC_RS02965 (WP_013946294.1, 221 aa)
- Trm14, tRNA-G6 N2-methylase Trm14 (COG0116; EC 2.1.1.256): HYPMC_RS17165 (WP_013949318.1, 371 aa)
  guanosine(6) in tRNA + S-adenosyl-L-methionine = N(2)-methylguanosine(6) in tRNA + S-adenosyl-L-homocysteine + H(+)
- TruA, tRNA-U38,U39,U40 pseudouridine synthase TruA (COG0101; EC 5.4.99.12): HYPMC_RS02930 (WP_013946285.1, 266 aa)
  uridine(38/39/40) in tRNA = pseudouridine(38/39/40) in tRNA
- TruB, tRNA-U55 pseudouridine synthase TruB (COG0130; EC 5.4.99.25): HYPMC_RS22015 (WP_013950360.1, 306 aa)
  uridine(55) in tRNA = pseudouridine(55) in tRNA
Not found in this genome: MiaE (COG4445), TcdA (COG1179), Bud32 (COG3642), Pcc1 (COG2892), Trm11 (COG1041), MnmC (COG4121), CCA1 (COG1746), Cgi121 (COG1617), Gcd14 (COG2519), Pus10 (COG1258), SEN2 (COG1676), SelU (COG2603), Tan1 (COG1818), RluF (COG1187), Thg1 (COG4021), TiaS (COG1571), TmcA (COG1444), TmcAL (COG1323), Trl1 (COG5324), Trm5 (COG2520), TapT (COG1187), TrmK (COG2384), TrmO (COG1720), TrmY (COG1901), Trm1 (COG1867), Trm10 (COG2419), TruD (COG0585), Tyw1 (COG0731), Tyw3 (COG1590),  (COG2117)
